Organism: Beta vulgaris
Source: MapMan bin assignment (PLAZA 5.0)

Genes assigned to this bin (3):
- EL10Ac4g09508
- EL10Ac4g09506
- EL10As5g23597

MapMan bin: Carbohydrate metabolism > oligosaccharide metabolism > galactinol synthase
Identifier: 3.4.1
Parent bin: Carbohydrate metabolism > oligosaccharide metabolism
